One subsystem of EMBL GEMs Nonomuraea jiangxiensis CGMCC 4 6533, a genome-scale metabolic model of Nonomuraea jiangxiensis CGMCC 4 6533: 25 reactions and 22 genes.
The model file names no subsystems; reactions are grouped by the subsystem or pathway that their identifiers have in BiGG, VMH, KEGG or MetaCyc, so a group may be only a fragment of its pathway.

1. D-alanine-D-alanine dipeptidase, EC 3.4.13.22
   D-Alanyl-D-alanine + H2O → 2 D-Alanine  (cytosol)
   Genes: WP_090927806.1 or WP_090930313.1

2. Murein D,D-endopeptidase (murein5px4p) (periplasm)
   H2O + Two disacharide linked murein units, pentapeptide crosslinked tetrapeptide (A2pm->D-ala) (middle of chain) → Two linked disacharide pentapeptide and tetrapeptide murein units (uncrosslinked, middle of chain)  (periplasm)
   Genes: WP_090938271.1

3. Murein D,D-endopeptidase (murein4px4px4p) (periplasm)
   H2O + Three disacharide linked murein units (tetrapeptide crosslinked tetrapeptide (A2pm->D-ala) & tetrapeptide corsslinked tetrapeptide (A2pm->D-ala)) (middle of chain) → Three disacharide linked murein units (tetrapeptide crosslinked tetrapeptide (A2pm->D-ala), one uncrosslinked tetrapaptide) (middle of chain)  (periplasm)
   Genes: WP_090938271.1

4. Murein lytic transglycosylase (murein4px4p4p) (periplasm)
   Three disacharide linked murein units (tetrapeptide crosslinked tetrapeptide (A2pm->D-ala), one uncrosslinked tetrapaptide) (middle of chain) → N-Acetyl-D-glucosamine(anhydrous)N-Acetylmuramyl-tetrapeptide + Two disacharide linked murein units, tetrapeptide corsslinked tetrapeptide (A2pm->D-ala) (middle of chain)  (periplasm)
   Genes: WP_090929274.1 or WP_090932179.1

5. GlcNAc-anhMurNAc tetrapeptide transport in via proton symport (periplasm)
   N-Acetyl-D-glucosamine(anhydrous)N-Acetylmuramyl-tetrapeptide [periplasm] + H+ [periplasm] → N-Acetyl-D-glucosamine(anhydrous)N-Acetylmuramyl-tetrapeptide [cytosol] + H+ [cytosol]

6. N-Acetyl-D-glucosamine(anhydrous)N-Acetylmuramyl-tetrapeptide amidase
   N-Acetyl-D-glucosamine(anhydrous)N-Acetylmuramyl-tetrapeptide + H2O → L-alanine-D-glutamate-meso-2,6-diaminoheptanedioate-D-alanine + N-Acetyl-D-glucosamine(anhydrous)N-Acetylmuramic acid  (cytosol)
   Genes: WP_090930614.1

7. Tetrapeptide L,D-carboxypeptidase
   L-alanine-D-glutamate-meso-2,6-diaminoheptanedioate-D-alanine + H2O → L-alanine-D-glutamate-meso-2,6-diaminoheptanedioate + D-Alanine  (cytosol)
   Genes: WP_090942776.1

8. UDP-N-acetylmuramate:L-alanyl-gamma-D-glutamyl-meso-diaminopimelate ligase
   L-alanine-D-glutamate-meso-2,6-diaminoheptanedioate + ATP + UDP-N-acetylmuramate → ADP + H+ + Phosphate + UDP-N-acetylmuramoyl-L-alanyl-D-gamma-glutamyl-meso-2,6-diaminopimelate  (cytosol)

9. N-Acetyl-D-glucosamine(anhydrous)N-Acetylmuramyl beta -1,4-N-acetylglucosaminidase
   N-Acetyl-D-glucosamine(anhydrous)N-Acetylmuramic acid + H2O → N-Acetyl-D-glucosamine + 1,6-anhydrous-N-Acetylmuramate  (cytosol)
   Genes: WP_090930108.1

10. N-acetylglucosamine kinase, EC 2.7.1.59
   N-Acetyl-D-glucosamine + ATP → N-Acetyl-D-glucosamine 6-phosphate + ADP + H+  (cytosol)
   Genes: WP_090944714.1

11. 1,6-anhydrous-N-Acetylmuramate kinase
   1,6-anhydrous-N-Acetylmuramate + ATP + H2O → N-acetylmuramate 6-phosphate + ADP + H+  (cytosol)
   Genes: WP_090945426.1

12. N-Acetyl-D-glucosamine(anhydrous)N-Acetylmuramyl-tetrapeptide L,D-carboxypeptidase
   N-Acetyl-D-glucosamine(anhydrous)N-Acetylmuramyl-tetrapeptide + H2O → D-Alanine + N-Acetyl-D-glucosamine(anhydrous)N-Acetylmuramyl-tripeptide  (cytosol)
   Genes: WP_090942776.1

13. N-Acetyl-D-glucosamine(anhydrous)N-Acetylmuramyl-tripeptide amidase
   N-Acetyl-D-glucosamine(anhydrous)N-Acetylmuramyl-tripeptide + H2O → L-alanine-D-glutamate-meso-2,6-diaminoheptanedioate + N-Acetyl-D-glucosamine(anhydrous)N-Acetylmuramic acid  (cytosol)
   Genes: WP_090930614.1

14. N-Acetyl-D-glucosamine(anhydrous)N-Acetylmuramyl-tripeptide beta -1,4-N-acetylglucosaminidase
   N-Acetyl-D-glucosamine(anhydrous)N-Acetylmuramyl-tripeptide + H2O → N-Acetyl-D-glucosamine + 1,6-anhydrous-N-Acetylmuramyl-tripeptide  (cytosol)
   Genes: WP_090930108.1

15. Anhydrous-N-Acetylmuramyl-tripeptide amidase
   1,6-anhydrous-N-Acetylmuramyl-tripeptide + H2O → L-alanine-D-glutamate-meso-2,6-diaminoheptanedioate + 1,6-anhydrous-N-Acetylmuramate  (cytosol)
   Genes: WP_090930614.1

16. N-Acetyl-D-glucosamine(anhydrous)N-Acetylmuramyl-tetrapeptide beta -1,4-N-acetylglucosaminidase
   N-Acetyl-D-glucosamine(anhydrous)N-Acetylmuramyl-tetrapeptide + H2O → N-Acetyl-D-glucosamine + 1,6-anhydrous-N-Acetylmuramyl-tetrapeptide  (cytosol)
   Genes: WP_090930108.1

17. Anhydrous-N-Acetylmuramyl-tetrapeptide amidase
   1,6-anhydrous-N-Acetylmuramyl-tetrapeptide + H2O → L-alanine-D-glutamate-meso-2,6-diaminoheptanedioate-D-alanine + 1,6-anhydrous-N-Acetylmuramate  (cytosol)
   Genes: WP_090930614.1

18. Anhydrous-N-Acetylmuramyl-tetrapeptide L,D-carboxypeptidase
   1,6-anhydrous-N-Acetylmuramyl-tetrapeptide + H2O → D-Alanine + 1,6-anhydrous-N-Acetylmuramyl-tripeptide  (cytosol)
   Genes: WP_090942776.1

19. Murein D,D-endopeptidase (murein4px4p) (periplasm)
   H2O + Two disacharide linked murein units, tetrapeptide corsslinked tetrapeptide (A2pm->D-ala) (middle of chain) → Two linked disacharide tetrapeptide murein units (uncrosslinked, middle of chain)  (periplasm)
   Genes: WP_090938271.1

20. Murein lytic transglycosylase (murein4p4p) (periplasm)
   Two linked disacharide tetrapeptide murein units (uncrosslinked, middle of chain) → 2 N-Acetyl-D-glucosamine(anhydrous)N-Acetylmuramyl-tetrapeptide  (periplasm)
   Genes: WP_090929274.1 or WP_090932179.1

21. Murein L,D-endopeptidase (murein5px3p) (periplasm)
   H2O + Two disacharide linked murein units, pentapeptide corsslinked tripeptide (A2pm->A2pm) (middle of chain) → Two linked disacharide pentapeptide and tripeptide murein units (uncrosslinked, middle of chain)  (periplasm)
   Genes: WP_090933039.1 or WP_090933892.1 or WP_090935467.1 or WP_090940386.1 or WP_090945088.1 or WP_090945679.1 or WP_090945764.1

22. Murein lytic transglycosylase (murein4p3p) (periplasm)
   Two linked disacharide tetrapeptide and tripeptide murein units (uncrosslinked, middle of chain) → N-Acetyl-D-glucosamine(anhydrous)N-Acetylmuramyl-tripeptide + N-Acetyl-D-glucosamine(anhydrous)N-Acetylmuramyl-tetrapeptide  (periplasm)
   Genes: WP_090929274.1 or WP_090932179.1

23. N-Acetyl-D-glucosamine(anhydrous)N-Acetylmuramyl-tripeptide amidase (periplasm)
   N-Acetyl-D-glucosamine(anhydrous)N-Acetylmuramyl-tripeptide + H2O → L-alanine-D-glutamate-meso-2,6-diaminoheptanedioate + N-Acetyl-D-glucosamine(anhydrous)N-Acetylmuramic acid  (periplasm)
   Genes: WP_090930614.1

24. Tripeptide (LalaDgluMdap) transport via ABC system (periplasm)
   ATP [cytosol] + H2O [cytosol] + L-alanine-D-glutamate-meso-2,6-diaminoheptanedioate [periplasm] → L-alanine-D-glutamate-meso-2,6-diaminoheptanedioate [cytosol] + ADP [cytosol] + H+ [cytosol] + Phosphate [cytosol]
   Genes: WP_090939586.1 and WP_090941697.1 and WP_090943626.1 and WP_090947291.1 and WP_090947292.1

25. GlcNAc-anhMurNAc transport in via proton symport (periplasm)
   N-Acetyl-D-glucosamine(anhydrous)N-Acetylmuramic acid [periplasm] + H+ [periplasm] → N-Acetyl-D-glucosamine(anhydrous)N-Acetylmuramic acid [cytosol] + H+ [cytosol]

Genes: WP_090939586.1, WP_090941697.1, WP_090943626.1, WP_090947291.1, WP_090947292.1, WP_090942776.1, WP_090944714.1, WP_090930614.1, WP_090930108.1, WP_090927806.1, WP_090930313.1, WP_090945426.1, WP_090938271.1, WP_090933039.1, WP_090933892.1, WP_090935467.1, WP_090940386.1, WP_090945088.1, WP_090945679.1, WP_090945764.1, WP_090929274.1, WP_090932179.1

Subsystem: Murein Recycling